Trehalose biosynthesis in Sinorhizobium sojae CCBAU 05684

Class: Glycan biosynthesis. Proteins placed by automatic annotation (unreviewed entries).

Member: alpha,alpha-trehalose-phosphate synthase (UDP-forming) (EC 2.4.1.15). Genes: SJ05684_b59340 (A0A249PM77)
  D-glucose 6-phosphate + UDP-alpha-D-glucose = alpha,alpha-trehalose 6-phosphate + UDP + H(+) [RHEA:18889]
Member: trehalose-phosphatase (EC 3.1.3.12). Genes: SJ05684_b59330 (A0A249PMH2)
  alpha,alpha-trehalose 6-phosphate + H2O = alpha,alpha-trehalose + phosphate [RHEA:23420]
Other members. Genes: SJ05684_b51090 (A0A249PJK2)
